Organism: Medicago truncatula
Source: MapMan bin assignment (PLAZA 5.0)

Genes assigned to this bin (2):
- Medtr5g057095
- Medtr5g072480

MapMan bin: Protein homeostasis > ubiquitin-proteasome system > ubiquitin-fold protein conjugation > ubiquitin conjugation (ubiquitylation) > ubiquitin-activating E1 protein (UBA)
Identifier: 19.2.2.1.2
Parent bin: Protein homeostasis > ubiquitin-proteasome system > ubiquitin-fold protein conjugation > ubiquitin conjugation (ubiquitylation)
